5-phospho-alpha-D-ribose 1-diphosphate biosynthesis in Sphingobium vermicomposti

Class: Metabolic intermediate biosynthesis. Proteins placed by automatic annotation (unreviewed entries).

Sub-pathway: 5-phospho-alpha-D-ribose 1-diphosphate from D-ribose 5-phosphate (route I)
Step 1 of 1: ribose-phosphate diphosphokinase (EC 2.7.6.1). Genes: prs (FHS54_002671, A0A846M711)
  D-ribose 5-phosphate + ATP = 5-phospho-alpha-D-ribose 1-diphosphate + AMP + H(+) [RHEA:15609]
